A KEGG organism pathway
Organism: Actinobacillus pleuropneumoniae L20 (serotype 5b) (Prokaryotes > Bacteria > other Gammaproteobacteria > Actinobacillus)
Genes are placed on KEGG's reference pathway by orthology. The organism may not use every step.

## Reaction sequence 1
1. Pyruvate + Thiamin diphosphate => 2-(alpha-Hydroxyethyl)thiamine diphosphate. Pyruvate + Thiamin diphosphate <=> 2-(alpha-Hydroxyethyl)thiamine diphosphate + CO2 (R00014, EC 1.2.4.1). Catalysed by pyruvate dehydrogenase E1 component: aceE (APL_0773).
2. 2-(alpha-Hydroxyethyl)thiamine diphosphate + Enzyme N6-(lipoyl)lysine <=> [Dihydrolipoyllysine-residue acetyltransferase] S-acetyldihydrolipoyllysine + Thiamin diphosphate (R03270, EC 1.2.4.1). Catalysed by pyruvate dehydrogenase E1 component: aceE.
3. [Dihydrolipoyllysine-residue acetyltransferase] S-acetyldihydrolipoyllysine <=> Acetyl-CoA + Enzyme N6-(dihydrolipoyl)lysine. Acetyl-CoA + Enzyme N6-(dihydrolipoyl)lysine <=> CoA + [Dihydrolipoyllysine-residue acetyltransferase] S-acetyldihydrolipoyllysine (R02569, EC 2.3.1.12). Catalysed by pyruvate dehydrogenase E2 component (dihydrolipoyllysine-residue acetyltransferase): aceF (APL_0772).
* Alternative to steps 1-3: Pyruvate => Acetyl-CoA. Pyruvate + CoA + NAD+ <=> Acetyl-CoA + CO2 + NADH + H+ (R00209, EC 1.2.1.104). Catalysed by pyruvate dehydrogenase E1 component: aceE; dihydrolipoyl dehydrogenase: lpdA (APL_0771); pyruvate dehydrogenase E2 component (dihydrolipoyllysine-residue acetyltransferase): aceF.
4. Enzyme N6-(dihydrolipoyl)lysine <=> Enzyme N6-(lipoyl)lysine. Enzyme N6-(dihydrolipoyl)lysine + NAD+ <=> Enzyme N6-(lipoyl)lysine + NADH + H+ (R07618, EC 1.8.1.4). Catalysed by dihydrolipoyl dehydrogenase: lpdA.

## Reaction sequence 2
1. Acetyl-CoA <=> Acetyl phosphate. Acetyl-CoA + Orthophosphate <=> CoA + Acetyl phosphate (R00230, EC 2.3.1.8). Catalysed by phosphate acetyltransferase: pta (APL_0644).
2. Acetyl phosphate <=> Acetate. ATP + Acetate <=> ADP + Acetyl phosphate (R00315, EC 2.7.2.1). Catalysed by acetate kinase: ackA (APL_0645).

## Further reactions
* (S)-Malate <=> Pyruvate + CO2. (S)-Malate + NADP+ <=> Pyruvate + CO2 + NADPH + H+ (R00216, EC 1.1.1.40). Catalysed by malate dehydrogenase (oxaloacetate-decarboxylating)(NADP+): maeB (APL_0486).
* Oxaloacetate <=> (S)-Malate. (S)-Malate + NAD+ <=> Oxaloacetate + NADH + H+ (R00342, EC 1.1.1.37). Catalysed by malate dehydrogenase: mdh (APL_1296).
* Phosphoenolpyruvate => Pyruvate. ATP + Pyruvate <=> ADP + Phosphoenolpyruvate (R00200, EC 2.7.1.40). Catalysed by pyruvate kinase: pykA (APL_0187).
* Acetyl phosphate => Acetate. Acetyl phosphate + H2O <=> Acetate + Orthophosphate (R00317, EC 3.6.1.7). Catalysed by acylphosphatase: APL_0143.
* Acetyl-CoA + Formate <=> Pyruvate. Acetyl-CoA + Formate <=> CoA + Pyruvate (R00212, EC 2.3.1.54). Catalysed by formate C-acetyltransferase: pflB (APL_1036).
* Acetyl-CoA => Malonyl-CoA. ATP + Acetyl-CoA + HCO3- <=> ADP + Orthophosphate + Malonyl-CoA (R00742, EC 6.4.1.2). Catalysed by acetyl-CoA carboxylase, biotin carboxylase subunit: accC (APL_1865); acetyl-CoA carboxylase carboxyl transferase subunit alpha: accA (APL_1486); acetyl-CoA carboxylase carboxyl transferase subunit beta: accD (APL_0631); acetyl-CoA carboxylase biotin carboxyl carrier protein: accB (APL_1864).
* Pyruvate <=> (R)-Lactate. (R)-Lactate + Quinone <=> Pyruvate + Hydroquinone (R11591, EC 1.1.5.12). Catalysed by D-lactate dehydrogenase (quinone): dld (APL_0687).
* (R)-Lactate <=> Pyruvate. (R)-Lactate + NAD+ <=> Pyruvate + NADH + H+ (R00704, EC 1.1.1.28). Catalysed by D-lactate dehydrogenase (quinone): dld.
* Phosphoenolpyruvate => Pyruvate. Nucleoside triphosphate + Pyruvate <=> NDP + Phosphoenolpyruvate (R02320, EC 2.7.1.40). Catalysed by pyruvate kinase: pykA.
* Oxaloacetate => Pyruvate. Oxaloacetate + 2 Sodium cation <=> Pyruvate + CO2 + 2 Sodium cation (R12212, EC 7.2.4.2). Catalysed by oxaloacetate decarboxylase (Na+ extruding) subunit alpha: oadA (APL_1376); oxaloacetate decarboxylase (Na+ extruding) subunit gamma: oadG (APL_1375); carboxybiotin decarboxylase: oadB (APL_1377).
* (S)-Malate <=> Fumarate. (S)-Malate <=> Fumarate + H2O (R01082, EC 4.2.1.2). Catalysed by fumarate hydratase, class II: fumC (APL_1757).
* Fumarate => Succinate. Quinone + Succinate <=> Hydroquinone + Fumarate (R02164, EC 1.3.5.1). Catalysed by succinate dehydrogenase flavoprotein subunit: frdA (APL_1529); succinate dehydrogenase iron-sulfur subunit: frdB (APL_1528); succinate dehydrogenase subunit C: frdC (APL_1527).
* (S)-Malate <=> Oxaloacetate. (S)-Malate + FAD <=> Oxaloacetate + FADH2 (R01257, EC 1.1.5.4). Catalysed by malate dehydrogenase (quinone): mqo (APL_1414).
* (S)-Lactate => Pyruvate. (S)-Lactate + 2 Ferricytochrome c <=> Pyruvate + 2 Ferrocytochrome c + 2 H+ (R00196, EC 1.1.2.3). Catalysed by L-lactate dehydrogenase (cytochrome): lldD (APL_1849).
* Acetaldehyde <=> Acetyl-CoA. Acetaldehyde + CoA + NAD+ <=> Acetyl-CoA + NADH + H+ (R00228, EC 1.2.1.10). Catalysed by acetaldehyde dehydrogenase / alcohol dehydrogenase: adh2 (APL_1011).
* Acetaldehyde <=> Acetate. Acetaldehyde + NAD+ + H2O <=> Acetate + NADH + H+ (R00710, EC 1.2.1.3). Catalysed by aldehyde dehydrogenase (NAD+): aldA (APL_2011).
* Ethanol <=> Acetaldehyde. Ethanol + NAD+ <=> Acetaldehyde + NADH + H+ (R00754, EC 1.1.1.1). Catalysed by S-(hydroxymethyl)glutathione dehydrogenase / alcohol dehydrogenase: adhC (APL_1208); acetaldehyde dehydrogenase / alcohol dehydrogenase: adh2; alcohol dehydrogenase, propanol-preferring: adhI (APL_1959).
* (R)-S-Lactoylglutathione => (R)-Lactate. (R)-S-Lactoylglutathione + H2O <=> Glutathione + (R)-Lactate (R01736, EC 3.1.2.6). Catalysed by hydroxyacylglutathione hydrolase: APL_0123, gloB (APL_0415).
* (R)-S-Lactoylglutathione <=> Methylglyoxal. (R)-S-Lactoylglutathione <=> Glutathione + Methylglyoxal (R02530, EC 4.4.1.5). Catalysed by lactoylglutathione lyase: gloA (APL_0181).

The pathway described above: Pyruvate metabolism - Actinobacillus pleuropneumoniae L20 (serotype 5b)
KEGG pathway apl00620
Class: Metabolism > Carbohydrate metabolism

## Modules complete in this genome
* Phosphate acetyltransferase-acetate kinase pathway, acetyl-CoA => acetate (M00579)
* CAM (Crassulacean acid metabolism), dark (M00168)
* Pyruvate oxidation, pyruvate => acetyl-CoA (M00307)
